1,4-dihydroxy-2-naphthoate biosynthesis in Glaciibacter psychrotolerans

Class: Quinol/quinone metabolism. Proteins placed by automatic annotation (unreviewed entries).

Sub-pathway: 1,4-dihydroxy-2-naphthoate from chorismate
Step 2 of 7: 2-succinyl-5-enolpyruvyl-6-hydroxy-3-cyclohexene-1-carboxylic-acid synthase (EC 2.2.1.9). Genes: menD (HNR05_002520, A0A7Z0EGZ0)
  isochorismate + 2-oxoglutarate + H(+) = 5-enolpyruvoyl-6-hydroxy-2-succinyl-cyclohex-3-ene-1-carboxylate + CO2 [RHEA:25593]
Step 4 of 7: o-succinylbenzoate synthase (EC 4.2.1.113). Genes: menC (HNR05_002529, A0A7Z0J7A5)
  (1R,6R)-6-hydroxy-2-succinyl-cyclohexa-2,4-diene-1-carboxylate = 2-succinylbenzoate + H2O [RHEA:10196]
Step 6 of 7: 1,4-dihydroxy-2-naphthoyl-CoA synthase (EC 4.1.3.36). Genes: menB (HNR05_002525, A0A7Z0J7A4)
  2-succinylbenzoyl-CoA + H(+) = 1,4-dihydroxy-2-naphthoyl-CoA + H2O [RHEA:26562]

Not placed at a step:
Other members. Genes: HNR05_001529 (A0A7Z0EDY9)
